Organism: Dothistroma septosporum NZE10. Proteins placed by automatic annotation (unreviewed entries).

Member: enoyl-CoA hydratase 2 (EC 4.2.1.119); (3R)-hydroxyacyl-CoA dehydrogenase (EC 1.1.1.n12). Genes: DOTSEDRAFT_71864 (N1PP16)
  a (3R)-3-hydroxyacyl-CoA = a (2E)-enoyl-CoA + H2O [RHEA:26526]
  a (3R)-3-hydroxyacyl-CoA + NAD(+) = a 3-oxoacyl-CoA + NADH + H(+) [RHEA:32711]
Other members. Genes: DOTSEDRAFT_90687 (N1PD00), DOTSEDRAFT_62336 (N1PL30), DOTSEDRAFT_87983 (N1PQH6), DOTSEDRAFT_70148 (N1PUL0)

Pathway: fatty acid beta-oxidation (lipid metabolism) in Dothistroma septosporum NZE10.
